Organism: Sphagnum fallax
Source: PlantRegMap
Method: promoter scan with the factor's binding motif, no further support

Genes with the motif in their promoter (200):
Sphfalx0099s0010, Sphfalx0023s0006, Sphfalx0000s0340, Sphfalx0000s0015, Sphfalx0075s0016, Sphfalx0016s0066, Sphfalx0006s0027, Sphfalx0028s0006, Sphfalx0240s0004, Sphfalx0114s0007, Sphfalx0063s0073, Sphfalx0072s0082, Sphfalx0024s0064, Sphfalx0176s0006, Sphfalx0147s0013, Sphfalx0145s0005, Sphfalx0032s0189, Sphfalx0176s0018, Sphfalx0042s0050, Sphfalx0144s0052, Sphfalx0263s0012, Sphfalx0009s0202, Sphfalx0119s0022, Sphfalx0019s0063, Sphfalx0050s0037,
Sphfalx0060s0089, Sphfalx0045s0112, Sphfalx0192s0017, Sphfalx0081s0096, Sphfalx0012s0127, Sphfalx0249s0018, Sphfalx0139s0004, Sphfalx0153s0029, Sphfalx0246s0013, Sphfalx0113s0004, Sphfalx0294s0003, Sphfalx0071s0097, Sphfalx0428s0001, Sphfalx0097s0051, Sphfalx0196s0030, Sphfalx0119s0060, Sphfalx0034s0153, Sphfalx0041s0095, Sphfalx0016s0131, Sphfalx0004s0283, Sphfalx0313s0014, Sphfalx0137s0023, Sphfalx0037s0070, Sphfalx0047s0131, Sphfalx0399s0004,
Sphfalx0000s0086, Sphfalx0000s0511, Sphfalx0027s0163, Sphfalx0027s0154, Sphfalx0190s0005, Sphfalx0022s0159, Sphfalx0016s0090, Sphfalx0133s0033, Sphfalx0005s0079, Sphfalx0005s0017, Sphfalx0085s0057, Sphfalx0096s0030, Sphfalx0011s0009, Sphfalx0068s0031, Sphfalx0020s0024, Sphfalx0000s0512, Sphfalx0189s0017, Sphfalx0051s0026, Sphfalx0189s0024, Sphfalx0028s0048, Sphfalx0091s0100, Sphfalx0065s0005, Sphfalx0316s0004, Sphfalx0187s0003, Sphfalx0039s0100,
Sphfalx0023s0191, Sphfalx0225s0027, Sphfalx0018s0016, Sphfalx0070s0041, Sphfalx0056s0030, Sphfalx0017s0006, Sphfalx0076s0029, Sphfalx0015s0087, Sphfalx0055s0096, Sphfalx0381s0005, Sphfalx0166s0023, Sphfalx0271s0011, Sphfalx0275s0011, Sphfalx0002s0058, Sphfalx0113s0059, Sphfalx0120s0025, Sphfalx0099s0001, Sphfalx0010s0171, Sphfalx0012s0257, Sphfalx0002s0325, Sphfalx0135s0021, Sphfalx0176s0017, Sphfalx0202s0021, Sphfalx0012s0136, Sphfalx0048s0094,
Sphfalx0093s0089, Sphfalx0278s0011, Sphfalx0089s0065, Sphfalx0083s0014, Sphfalx0073s0075, Sphfalx0042s0026, Sphfalx0020s0127, Sphfalx0051s0054, Sphfalx0030s0158, Sphfalx0108s0073, Sphfalx0044s0013, Sphfalx0019s0209, Sphfalx0036s0052, Sphfalx0005s0102, Sphfalx0096s0012, Sphfalx0293s0016, Sphfalx0048s0119, Sphfalx0054s0094, Sphfalx0040s0058, Sphfalx0019s0153, Sphfalx0009s0307, Sphfalx0003s0291, Sphfalx0007s0227, Sphfalx0017s0133, Sphfalx0082s0061,
Sphfalx0242s0006, Sphfalx0086s0082, Sphfalx0193s0033, Sphfalx0004s0141, Sphfalx0084s0047, Sphfalx0422s0009, Sphfalx0003s0146, Sphfalx0049s0037, Sphfalx1295s0001, Sphfalx0084s0035, Sphfalx0022s0098, Sphfalx0026s0022, Sphfalx0238s0019, Sphfalx0149s0063, Sphfalx0032s0190, Sphfalx0097s0023, Sphfalx0051s0027, Sphfalx0039s0089, Sphfalx0106s0009, Sphfalx0039s0160, Sphfalx0055s0115, Sphfalx0068s0056, Sphfalx0295s0004, Sphfalx0076s0084, Sphfalx0005s0361,
Sphfalx0058s0024, Sphfalx0279s0002, Sphfalx0251s0006, Sphfalx0003s0330, Sphfalx0096s0027, Sphfalx0081s0094, Sphfalx0002s0060, Sphfalx0213s0019, Sphfalx0034s0143, Sphfalx0027s0175, Sphfalx0002s0272, Sphfalx0015s0195, Sphfalx0218s0028, Sphfalx0076s0024, Sphfalx0120s0061, Sphfalx0071s0002, Sphfalx0114s0021, Sphfalx0263s0003, Sphfalx0002s0350, Sphfalx0025s0134, Sphfalx0002s0055, Sphfalx0104s0093, Sphfalx0036s0027, Sphfalx0018s0176, Sphfalx0096s0057,
Sphfalx0161s0036, Sphfalx0011s0015, Sphfalx0157s0008, Sphfalx0127s0024, Sphfalx0076s0073, Sphfalx0169s0024, Sphfalx0203s0030, Sphfalx0228s0012, Sphfalx0010s0141, Sphfalx0017s0016, Sphfalx0041s0126, Sphfalx0071s0076, Sphfalx0100s0019, Sphfalx0128s0041, Sphfalx0103s0020, Sphfalx0199s0027, Sphfalx0020s0053, Sphfalx0052s0050, Sphfalx0031s0119, Sphfalx0030s0062, Sphfalx0042s0035, Sphfalx0003s0320, Sphfalx0101s0003, Sphfalx0182s0025, Sphfalx0038s0153

Regulon: Sphfalx0250s0004 targets
